Purine salvage in Bacteroides thetaiotaomicron VPI-5482

Genome GCF_000011065.1 (Bacteroidota); 3 of 5 orthologous groups present.

- XapA, Purine nucleoside phosphorylase (COG0005; EC 2.4.2.1): BT_RS09545 (WP_008761225.1, 269 aa)
  (1) a purine D-ribonucleoside + phosphate = a purine nucleobase + alpha-D-ribose 1-phosphate. (2) a purine 2'-deoxy-D-ribonucleoside + phosphate = a purine nucleobase + 2-deoxy-alpha-D-ribose 1-phosphate
- Apt, Adenine/guanine phosphoribosyltransferases (COG0503; EC 2.4.2.7): BT_RS02085 (WP_008760704.1, 190 aa), BT_RS16550 (WP_008762874.1, 176 aa)
  AMP + diphosphate = 5-phospho-alpha-D-ribose 1-diphosphate + adenine
- HptA, Hypoxanthine-guanine phosphoribosyltransferase (COG0634; EC 2.4.2.8): BT_RS22130 (WP_008760055.1, 178 aa)
  IMP + diphosphate = hypoxanthine + 5-phospho-alpha-D-ribose 1-diphosphate
Not found in this genome: DeoD (COG0813), Hpt1 (COG2236)
